UMP biosynthesis via de novo pathway in Anisakis simplex

Class: Pyrimidine metabolism. Proteins placed by automatic annotation (unreviewed entries).

Sub-pathway: (S)-dihydroorotate from bicarbonate
Step 2 of 3: aspartate carbamoyltransferase (EC 2.1.3.2); carbamoyl-phosphate synthase (glutamine-hydrolyzing) (EC 6.3.5.5); dihydroorotase (EC 3.5.2.3); carbamoyl-phosphate synthase (ammonia) (EC 6.3.4.16); glutaminase (EC 3.5.1.2). Genes: ASIM_LOCUS10083 (A0A158PMX1)
  carbamoyl phosphate + L-aspartate = N-carbamoyl-L-aspartate + phosphate + H(+) [RHEA:20013]
  hydrogencarbonate + L-glutamine + 2 ATP + H2O = carbamoyl phosphate + L-glutamate + 2 ADP + phosphate + 2 H(+) [RHEA:18633]
  (S)-dihydroorotate + H2O = N-carbamoyl-L-aspartate + H(+) [RHEA:24296]
  hydrogencarbonate + NH4(+) + 2 ATP = carbamoyl phosphate + 2 ADP + phosphate + 2 H(+) [RHEA:18029]
  L-glutamine + H2O = L-glutamate + NH4(+) [RHEA:15889]

Sub-pathway: orotate from (S)-dihydroorotate (quinone route)
Step 1 of 1: dihydroorotate dehydrogenase (quinone) (EC 1.3.5.2). Genes: ASIM_LOCUS16724 (A0A0M3K8M6)
  (S)-dihydroorotate + a quinone = orotate + a quinol [RHEA:30187]

Not placed at a step:
Other members. Genes: ASIM_LOCUS18232 (A0A0M3KCY3)
